Pathway: RNA degradation - Streptomyces coelicolor
KEGG pathway sco03018
Organism: Streptomyces coelicolor (Prokaryotes > Bacteria > Actinomycetota > Streptomyces)
The steps and any description are KEGG's general ones. This genome's genes are matched to them by orthology.
Class: Genetic Information Processing > Folding, sorting and degradation

Genes
- SCC88.10c (SCO2599): conserved hypothetical protein SCC88.10c [K08300; EC 3.1.26.12]
- SCE41.05c (SCO3096): enolase [K01689; EC 4.2.1.11]
- SC10F4.11c (SCO7638): enolase [K01689; EC 4.2.1.11]
- gpsI (SCO5737): guanosine pentaphosphate synthetase/polyribonucleotide nucleotidyltransferase [K00962; EC 2.7.7.8]
- SCD16A.06c (SCO4577): putative helicase [K03654; EC 5.6.2.4]
- SCO5815: putative ATP-dependent DNA helicase [K03654; EC 5.6.2.4]
- SCBAC5H2.26 (SCO5357): transcription termination factor Rho [K03628]
- SC4G1.17c (SCO7051): putative transcription terminator factor [K03628]
- SC9A10.09 (SCO5745): conserved hypothetical protein SC9A10.09 [K12574; EC 3.1.-.-]
- SCH44.11c (SCO3671): heat shock protein 70 [K04043]
- SCD95A.29 (SCO4296): chaperonin 2 [K04077; EC 5.6.1.7]
- groEL1 (SCO4762): 60 kD chaperonin cpn60 [K04077; EC 5.6.1.7]
- SCD84.12c (SCO4145): polyphosphate kinase [K00937; EC 2.7.4.1]
- SCJ1.15 (SCO0166): putative regulator [K22468; EC 2.7.4.34]
- SCH24.18 (SCO3896): putative RNA nucleotidyltransferase [K00974; EC 2.7.7.72, 3.1.3.-, 3.1.4.-]
